# DNA damage response > mismatch repair (MMR)

Organism: Fragaria vesca
Source: MapMan bin assignment (PLAZA 5.0)

DNA damage response > mismatch repair (MMR) > MSH2-x mismatch repair heterodimer components (4):
- FvH4_5g39410
- FvH4_1g05130
- FvH4_5g12700
- FvH4_7g29360

DNA damage response > mismatch repair (MMR) > MLH1-PMS1 heterodimer (2):
FvH4_2g25510, FvH4_5g31560

Identifier: 14.7
Parent bin: DNA damage response
Child terms with annotated genes: DNA damage response > mismatch repair (MMR) > MSH2-x mismatch repair heterodimer components (4); DNA damage response > mismatch repair (MMR) > MLH1-PMS1 heterodimer (2)
